G1/S Transition

Organism: Xenopus tropicalis
Source: Reactome R-XTR-69206; GO: G1/S transition of mitotic cell cycle (GO:0000082)

Inferred computationally, by protein orthology, from the curated human pathway; names of forms and residue numbers follow that pathway's proteins.

Parent pathway: Mitotic G1 phase and G1/S transition
Contains the pathways:
- Activation of the pre-replicative complex
- Cyclin E associated events during G1/S transition

Participating genes (sub-pathways included) (40): cables1, ccna1, ccna2, ccnd1, ccne1, ccne2, ccnh, cdc25a, cdc25b, cdc45, cdc6, cdk2, cdk4, cdk7, cdkn1a, cdkn1b, cdt1, dbf4, gmnn, mcm2, mcm3, mcm4, mcm5, mcm7, mcm8, mnat1, orc1, orc2, orc3, orc4, orc5, orc6, pole2, pole3, pole4, ptk6, rb1, rpa3, wee1, zmcm6